Organism: Brassica rapa
Source: MapMan bin assignment (PLAZA 5.0)

Component (3):
BraA05t22148Z, BraA05t23140Z, BraA06t26072Z

MapMan bin: Protein translocation > chloroplast > inner envelope TIC translocation system > AAA-ATPase motor complex > FtsH12-FtsHi subcomplex
Identifier: 23.1.3.4.1
Parent bin: Protein translocation > chloroplast > inner envelope TIC translocation system > AAA-ATPase motor complex
Child terms with annotated genes: Protein translocation > chloroplast > inner envelope TIC translocation system > AAA-ATPase motor complex > FtsH12-FtsHi subcomplex > component FtsHi (3)
